Organism: Spinacia oleracea
Source: PlantRegMap (part 1 of 3)
Method: promoter scan with the factor's binding motif, no further support

Genes with the motif in their promoter (4499):
Sp_000001z1, Sp_000031z2, Sp_000100_icuw, Sp_000351z14, Sp_000500_gprt, Sp_000591z22, Sp_000620_ojsr, Sp_000640_ugxj, Sp_000711z26, Sp_000900_ihqr, Sp_000970_mtuh, Sp_001271z45, Sp_001380_cqek, Sp_001491z49, Sp_001610_qcwy, Sp_001750_ssya, Sp_002140_dytf, Sp_002290_cxoo, Sp_002520_pwqi, Sp_002550_kzsc, Sp_002740_jjup, Sp_002770_drpg, Sp_002850_zjpf, Sp_002860_wmgy, Sp_002911z96,
Sp_003060_scgs, Sp_003120_eofh, Sp_003190_yuzg, Sp_003260_uykd, Sp_003670_wtmq, Sp_003770_sckh, Sp_003950_grpd, Sp_004120_qwyi, Sp_004160_aggf, Sp_004221z132, Sp_004240_spgt, Sp_004450_sycq, Sp_004481z147, Sp_004550_epkn, Sp_004601z158, Sp_004610_nzst, Sp_004900_oxcm, Sp_005060_cahi, Sp_005180_qwsn, Sp_005331z179, Sp_005331z180, Sp_005331z181, Sp_005331z189, Sp_005331z190, Sp_005331z193,
Sp_005331z200, Sp_005331z201, Sp_005331z204, Sp_005331z209, Sp_005331z210, Sp_005331z211, Sp_005331z212, Sp_005331z216, Sp_005331z218, Sp_005331z219, Sp_005331z221, Sp_005331z225, Sp_005331z227, Sp_005331z228, Sp_005340_nkex, Sp_005341z231, Sp_005341z232, Sp_005341z233, Sp_005341z234, Sp_005341z235, Sp_005341z236, Sp_005341z240, Sp_005341z241, Sp_005341z242, Sp_005341z246,
Sp_005341z249, Sp_005341z254, Sp_005341z256, Sp_005341z257, Sp_005341z264, Sp_005341z269, Sp_005341z270, Sp_005341z271, Sp_005341z273, Sp_005341z280, Sp_005351z286, Sp_005351z288, Sp_005351z290, Sp_005351z291, Sp_005351z292, Sp_005351z293, Sp_005351z299, Sp_005351z300, Sp_005351z304, Sp_005351z305, Sp_005351z310, Sp_005351z312, Sp_005351z313, Sp_005351z315, Sp_005351z323,
Sp_005351z328, Sp_005351z329, Sp_005351z330, Sp_005351z332, Sp_005351z335, Sp_005351z337, Sp_005351z338, Sp_005351z339, Sp_005351z345, Sp_005351z351, Sp_005351z352, Sp_005351z353, Sp_005351z354, Sp_005351z356, Sp_005351z360, Sp_005351z362, Sp_005351z364, Sp_005351z367, Sp_005351z374, Sp_005351z375, Sp_005351z376, Sp_005351z377, Sp_005351z382, Sp_005351z383, Sp_005351z385,
Sp_005380_smnq, Sp_005410_rwui, Sp_005480_idnz, Sp_005630_onzy, Sp_005710_gmkd, Sp_005950_nhwj, Sp_005990_acpk, Sp_006030_fgug, Sp_006060_sazz, Sp_006411z406, Sp_006520_ejaj, Sp_006660_zjzh, Sp_006680_oeaa, Sp_006730_qaih, Sp_006770_fquu, Sp_006771z420, Sp_007001z430, Sp_007110_zuci, Sp_007150_rkua, Sp_007151z436, Sp_007280_ztct, Sp_007320_xjdx, Sp_007370_otgr, Sp_007450_pnti, Sp_007500_zpkm,
Sp_007860_sigc, Sp_007880_ipex, Sp_007911z456, Sp_007911z458, Sp_008041z464, Sp_008041z465, Sp_008060_wthy, Sp_008090_xfnf, Sp_008100_hqwp, Sp_008500_nhzm, Sp_008511z482, Sp_008550_pprc, Sp_008621z492, Sp_008740_hruy, Sp_008930_eryi, Sp_009010_ffsj, Sp_009200_nhpg, Sp_009250_pijj, Sp_009440_zpfg, Sp_009630_qwku, Sp_009700_axta, Sp_009741z509, Sp_009750_fxao, Sp_009760_xpro, Sp_009790_nari,
Sp_009841z511, Sp_010010_hteg, Sp_010101z526, Sp_010101z527, Sp_010181z531, Sp_010210_mdoy, Sp_010260_rsxf, Sp_010530_ogiz, Sp_010590_ardw, Sp_010730_piyr, Sp_010920_gqgo, Sp_010970_uhic, Sp_010981z574, Sp_011010_pdgt, Sp_011060_qxui, Sp_011350_afhe, Sp_011401z591, Sp_011420_xkst, Sp_011560_umiw, Sp_011620_mxpo, Sp_011790_cung, Sp_011850_cnun, Sp_011950_yeck, Sp_012120_kkeu, Sp_012140_kfdk,
Sp_012151z608, Sp_012371z615, Sp_012420_kmmx, Sp_012430_xduz, Sp_012810_shnr, Sp_012820_yfkh, Sp_012940_ezsp, Sp_013170_tsyo, Sp_013240_hjeo, Sp_013391z654, Sp_013440_unku, Sp_013600_ykyx, Sp_013650_wmzs, Sp_013701z666, Sp_013730_tmpz, Sp_013791z671, Sp_013940_peni, Sp_013960_ecsx, Sp_013990_hcat, Sp_014060_iuhk, Sp_014090_tids, Sp_014120_nhok, Sp_014170_npde, Sp_014440_dsja, Sp_014460_ipsh,
Sp_014490_aifc, Sp_014551z695, Sp_014590_rich, Sp_014880_hgac, Sp_014900_wney, Sp_014920_nccm, Sp_015240_caiq, Sp_015271z716, Sp_015290_inwr, Sp_015370_rsra, Sp_015410_nafq, Sp_015471z720, Sp_015480_czha, Sp_015670_kqdf, Sp_015840_mdpq, Sp_015860_pfny, Sp_015880_yuak, Sp_015930_ysjw, Sp_016040_utza, Sp_016100_hgze, Sp_016180_umyw, Sp_016210_euey, Sp_016271z735, Sp_016470_wayq, Sp_016521z740,
Sp_016591z743, Sp_016600_fgqk, Sp_016611z748, Sp_016611z749, Sp_016710_trks, Sp_016720_oeef, Sp_016790_ajjp, Sp_016820_jmos, Sp_016871z756, Sp_016960_jxar, Sp_017040_jdwf, Sp_017130_yaic, Sp_017260_muoq, Sp_017470_eqfy, Sp_017621z778, Sp_017900_gixk, Sp_017940_cmum, Sp_017960_audu, Sp_018080_cfsw, Sp_018091z787, Sp_018100_uiet, Sp_018510_mgoo, Sp_018800_heox, Sp_018810_ceaz, Sp_018921z813,
Sp_019160_mjmc, Sp_019230_oihr, Sp_019310_ckpj, Sp_019330_akhw, Sp_019720_oekd, Sp_019890_gtps, Sp_020010_coop, Sp_020040_jyko, Sp_020130_ktkn, Sp_020230_ukfn, Sp_020260_hgor, Sp_020380_qzez, Sp_020410_zphs, Sp_020471z845, Sp_020480_tdpk, Sp_020520_gfim, Sp_020530_msda, Sp_020620_npna, Sp_020690_mket, Sp_020700_ugoy, Sp_020881z852, Sp_021010_qkwr, Sp_021021z859, Sp_021080_eosg, Sp_021231z866,
Sp_021341z870, Sp_021371z875, Sp_021480_jacy, Sp_021600_jtfn, Sp_021680_hcjj, Sp_021750_kuie, Sp_021800_rzmx, Sp_021960_hxuk, Sp_022000_yeuw, Sp_022071z891, Sp_022190_xmyj, Sp_022540_rgei, Sp_022640_nhrm, Sp_022710_azcd, Sp_022790_pxzj, Sp_022801z896, Sp_022801z897, Sp_022810_jwdk, Sp_023100_dxyr, Sp_023220_iumo, Sp_023431z921, Sp_023540_uhkk, Sp_023541z925, Sp_023600_njpc, Sp_023871z934,
Sp_023950_chqp, Sp_024151z951, Sp_024380_ktrn, Sp_024450_ohjz, Sp_024700_azmj, Sp_024731z964, Sp_024741z966, Sp_024750_ticn, Sp_024751z968, Sp_024770_mgpm, Sp_024810_spdf, Sp_024830_tazs, Sp_025041z972, Sp_025211z977, Sp_025290_xunu, Sp_025401z982, Sp_025470_torf, Sp_025550_jaci, Sp_025710_ards, Sp_025900_dwzh, Sp_025910_ndto, Sp_026100_wsiz, Sp_026110_ncmd, Sp_026370_zdwu, Sp_026420_kkkq,
Sp_026550_hrxc, Sp_026590_nrqz, Sp_026620_xosu, Sp_026650_njzw, Sp_026760_fiic, Sp_026790_cqrj, Sp_026860_hitp, Sp_027020_mjsd, Sp_027161z1041, Sp_027240_cxpx, Sp_027270_sgyf, Sp_027330_oiog, Sp_027400_dkcy, Sp_027490_oqoo, Sp_027510_zjch, Sp_027540_neya, Sp_027600_dshj, Sp_027750_htmz, Sp_027860_dypr, Sp_028050_hqff, Sp_028100_ytie, Sp_028211z1061, Sp_028211z1062, Sp_028460_uzdt, Sp_028520_onti,
Sp_028550_rhso, Sp_028610_urrz, Sp_028730_igcx, Sp_028760_kgon, Sp_028820_eydu, Sp_028961z1078, Sp_029061z1082, Sp_029120_qdwu, Sp_029211z1088, Sp_029250_ccsn, Sp_029261z1091, Sp_029381z1094, Sp_029450_yqoz, Sp_029470_rqth, Sp_029510_htkk, Sp_029580_tzjg, Sp_029600_rrar, Sp_029810_xuga, Sp_029850_esmd, Sp_030211z1120, Sp_030551z1130, Sp_030630_fjqz, Sp_030650_smrf, Sp_030660_tjty, Sp_030670_kowi,
Sp_030730_ytxo, Sp_030780_dwph, Sp_030790_caog, Sp_030850_rwdu, Sp_030930_jumq, Sp_030970_xohc, Sp_031220_eepi, Sp_031410_prpq, Sp_031420_jzfi, Sp_031610_jnjh, Sp_031710_zgsy, Sp_032030_kpdw, Sp_032050_xtey, Sp_032060_cxsd, Sp_032110_fpso, Sp_032160_tzdp, Sp_032350_tare, Sp_032381z1177, Sp_032460_cjhx, Sp_032480_nkaz, Sp_032540_yzdj, Sp_032860_kpxc, Sp_032910_kezp, Sp_032911z1185, Sp_032920_jdum,
Sp_032991z1191, Sp_033031z1194, Sp_033070_iujf, Sp_033110_oanj, Sp_033140_tpms, Sp_033150_gnpk, Sp_033160_qzoc, Sp_033250_jpic, Sp_033420_xcju, Sp_033500_ihfk, Sp_033530_kqhf, Sp_033550_oqaz, Sp_033610_jgrc, Sp_033660_jsnc, Sp_033790_xwzy, Sp_033911z1240, Sp_034011z1241, Sp_034161z1252, Sp_034161z1254, Sp_034161z1255, Sp_034161z1256, Sp_034161z1259, Sp_034161z1263, Sp_034161z1265, Sp_034161z1266,
Sp_034161z1267, Sp_034161z1268, Sp_034161z1271, Sp_034161z1274, Sp_034161z1276, Sp_034161z1277, Sp_034161z1286, Sp_034161z1288, Sp_034161z1291, Sp_034161z1292, Sp_034161z1293, Sp_034161z1294, Sp_034161z1297, Sp_034161z1298, Sp_034161z1306, Sp_034161z1308, Sp_034161z1309, Sp_034161z1312, Sp_034161z1313, Sp_034161z1318, Sp_034161z1319, Sp_034161z1324, Sp_034200_dyys, Sp_034300_sczo, Sp_034490_cxes,
Sp_034510_xqcz, Sp_034590_awgs, Sp_034711z1340, Sp_034890_mwdr, Sp_034950_nhis, Sp_035030_npwm, Sp_035150_qgmo, Sp_035281z1354, Sp_035390_xfuk, Sp_035711z1378, Sp_036150_wnzp, Sp_036270_jypc, Sp_036291z1397, Sp_036300_krfp, Sp_036330_oehq, Sp_036380_yqtj, Sp_036480_kggs, Sp_036620_cxuz, Sp_036730_cekj, Sp_036960_dipm, Sp_037110_jhxt, Sp_037180_rmdo, Sp_037440_wtfu, Sp_037610_xrnu, Sp_037650_cfux,
Sp_037680_fxrq, Sp_037920_hhky, Sp_037940_gmke, Sp_038020_ynne, Sp_038080_erij, Sp_038110_eqgq, Sp_038150_gmst, Sp_038270_oahp, Sp_038290_xuho, Sp_038340_krtz, Sp_038360_zrjt, Sp_038380_qgwf, Sp_038590_cpfn, Sp_038650_mysj, Sp_038910_uekx, Sp_038950_zadp, Sp_039191z1480, Sp_039191z1481, Sp_039200_mjyr, Sp_039250_rwod, Sp_039510_okya, Sp_039710_mfoq, Sp_039840_utkd, Sp_040060_hasn, Sp_040080_ycdi,
Sp_040131z1504, Sp_040150_kxyz, Sp_040210_nfsu, Sp_040280_suma, Sp_040440_ikcn, Sp_040720_ioho, Sp_040780_rjgj, Sp_040830_dnry, Sp_040860_qftf, Sp_040931z1522, Sp_041001z1525, Sp_041030_ouqw, Sp_041060_tpxf, Sp_041091z1527, Sp_041100_jwne, Sp_041120_iasz, Sp_041230_wqzy, Sp_041301z1542, Sp_041350_tsni, Sp_041740_gony, Sp_041791z1572, Sp_041870_qiji, Sp_042040_ddzr, Sp_042041z1589, Sp_042061z1590,
Sp_042160_ptkh, Sp_042210_agke, Sp_042211z1604, Sp_042470_zgtq, Sp_042471z1618, Sp_042571z1622, Sp_042741z1630, Sp_042761z1632, Sp_043021z1635, Sp_043180_ctxq, Sp_043220_mxnh, Sp_043230_qame, Sp_043240_xhyr, Sp_043250_ocjx, Sp_043270_nsyn, Sp_043460_ship, Sp_043640_gfmq, Sp_043680_jjwy, Sp_043750_amkp, Sp_043760_gsux, Sp_043780_hhqt, Sp_044070_urjr, Sp_044380_zest, Sp_044480_zmat, Sp_044540_hfxq,
Sp_044660_yikp, Sp_044661z1681, Sp_044690_xxri, Sp_044820_ygfu, Sp_044830_weky, Sp_044911z1687, Sp_044911z1691, Sp_044980_qdus, Sp_045230_quim, Sp_045270_nkod, Sp_045360_oedz, Sp_045470_sewy, Sp_045530_kiei, Sp_045800_zxen, Sp_045920_ttsr, Sp_046160_iwzk, Sp_046181z1719, Sp_046720_mphz, Sp_046731z1737, Sp_046820_oeoa, Sp_046850_crmk, Sp_046990_ptzf, Sp_046991z1749, Sp_047010_xtkn, Sp_047020_qanz,
Sp_047060_ywid, Sp_047310_axgx, Sp_047330_otrr, Sp_047500_iecr, Sp_047550_aazf, Sp_047621z1756, Sp_047870_duik, Sp_047970_yhhz, Sp_048080_tdss, Sp_048160_pwws, Sp_048260_sjpt, Sp_048620_tqpy, Sp_048690_fwwo, Sp_048730_mfei, Sp_048771z1788, Sp_049030_mrjg, Sp_049050_qzet, Sp_049090_zegq, Sp_049110_ixgn, Sp_049180_hgfp, Sp_049210_nzhy, Sp_049250_qcrm, Sp_049380_gnos, Sp_049390_xsxr, Sp_049670_iypg,
Sp_049671z1812, Sp_049750_oher, Sp_049760_rnme, Sp_049890_rmed, Sp_050020_jjqw, Sp_050090_idgi, Sp_050110_uijs, Sp_050140_cgny, Sp_050170_cdsw, Sp_050290_ksim, Sp_050401z1827, Sp_050440_tayo, Sp_050450_wxxk, Sp_050480_pozw, Sp_050580_nnxz, Sp_050800_dhra, Sp_051051z1856, Sp_051220_gueo, Sp_051250_hkid, Sp_051260_mwtt, Sp_051310_jogc, Sp_051380_ouky, Sp_051431z1872, Sp_051660_mood, Sp_051780_hzfq,
Sp_051921z1889, Sp_052040_kgya, Sp_052090_haoz, Sp_052231z1897, Sp_052440_gasq, Sp_052480_wsyg, Sp_052490_ugci, Sp_052551z1907, Sp_052750_rqhp, Sp_052900_hmui, Sp_052920_kmxd, Sp_053010_ojfd, Sp_053060_crdw, Sp_053110_ztet, Sp_053170_mayi, Sp_053440_txtw, Sp_053470_agdp, Sp_053551z1945, Sp_053760_rjkf, Sp_053900_csuu, Sp_054070_cyfm, Sp_054080_ezrh, Sp_054150_nkzk, Sp_054170_onud, Sp_054311z1975,
Sp_054341z1976, Sp_054521z1986, Sp_054780_eemm, Sp_054790_xkjy, Sp_054820_cjoo, Sp_055330_dwsk, Sp_055420_dfes, Sp_055460_jjhw, Sp_055670_rnri, Sp_055740_gqxm, Sp_055860_gess, Sp_055870_ghue, Sp_055930_nwqt, Sp_055981z2016, Sp_056320_edzn, Sp_056380_ozhy, Sp_056460_mctm, Sp_056540_uaty, Sp_056670_ocod, Sp_056690_shae, Sp_056861z2054, Sp_057130_uamm, Sp_057140_ohgj, Sp_057280_dzei, Sp_057281z2069,
Sp_057311z2073, Sp_057490_pjmg, Sp_057580_pspt, Sp_057620_rwai, Sp_057660_kapx, Sp_057691z2088, Sp_057770_athh, Sp_058010_dwch, Sp_058070_tthp, Sp_058340_owmy, Sp_058350_zitj, Sp_058450_daoo, Sp_058840_fqog, Sp_058970_ctfc, Sp_058980_iapi, Sp_059190_tkiw, Sp_059250_fqma, Sp_059490_xxdd, Sp_059520_jikp, Sp_059521z2138, Sp_059590_fnyu, Sp_059600_jsre, Sp_059601z2145, Sp_060370_ttcu, Sp_060400_tkam,
Sp_060720_ykga, Sp_060810_zunj, Sp_060830_eujq, Sp_060870_ayep, Sp_060950_eqfe, Sp_061040_smrx, Sp_061050_htfd, Sp_061130_syzx, Sp_061250_yjrr, Sp_061261z2184, Sp_061320_nafw, Sp_061340_haje, Sp_061390_dzrw, Sp_061590_wdek, Sp_061680_wirm, Sp_061690_zgsp, Sp_061790_iuff, Sp_061800_gchx, Sp_061910_ssgr, Sp_062030_qtiz, Sp_062200_dpda, Sp_062271z2217, Sp_062280_msqu, Sp_062290_kzjp, Sp_062310_iczy,
Sp_062320_achz, Sp_062380_egqt, Sp_062450_shtp, Sp_062490_fcjh, Sp_062611z2224, Sp_062660_tkzf, Sp_062770_jsdg, Sp_063010_gqfx, Sp_063050_ujup, Sp_063090_jhxo, Sp_063120_gosg, Sp_063140_zgkh, Sp_063150_fmdd, Sp_063200_nzqo, Sp_063290_hkfr, Sp_063310_tciq, Sp_063361z2241, Sp_063400_qmxz, Sp_063450_zcxn, Sp_063460_ixxd, Sp_063540_spqj, Sp_063600_zajg, Sp_063690_ughi, Sp_063720_coay, Sp_063820_sxhr,
Sp_063891z2256, Sp_063970_edsf, Sp_064311z2284, Sp_064370_tciz, Sp_064500_xdyq, Sp_064511z2288, Sp_064520_npas, Sp_064610_ckph, Sp_064730_oxsk, Sp_064741z2293, Sp_064970_oioz, Sp_065221z2308, Sp_065481z2317, Sp_065600_ypga, Sp_065690_jyzu, Sp_065820_kjou, Sp_065900_gyzi, Sp_065920_ykzm, Sp_066030_igpq, Sp_066040_znzz, Sp_066041z2331, Sp_066080_ihhd, Sp_066210_xohp, Sp_066240_rqjm, Sp_066470_fkwc,
Sp_066541z2350, Sp_066560_hgjn, Sp_066610_imyu, Sp_066840_mjnm, Sp_066970_zmxi, Sp_067040_uhac, Sp_067290_zmso, Sp_067300_htux, Sp_067370_hasi, Sp_067380_wguk, Sp_067640_hosz, Sp_067800_anrf, Sp_068030_nefx, Sp_068070_suto, Sp_068150_xuod, Sp_068220_fokn, Sp_068260_fhxg, Sp_068310_pcci, Sp_068400_dyuf, Sp_068470_qojh, Sp_068500_rmfu, Sp_068501z2398, Sp_068550_tdor, Sp_068630_wpzh, Sp_068810_afdr,
Sp_069030_yxfm, Sp_069090_remh, Sp_069240_ized, Sp_069320_zapz, Sp_069440_qdmn, Sp_069460_scyo, Sp_069590_pwug, Sp_069650_ypxf, Sp_069720_rxjt, Sp_069750_onwf, Sp_069820_fmse, Sp_069940_xpeh, Sp_069960_tszp, Sp_069970_emrs, Sp_069980_emke, Sp_070070_xooc, Sp_070090_yfuh, Sp_070140_cnyr, Sp_070220_gcwx, Sp_070390_arqf, Sp_070410_afae, Sp_070540_ngti, Sp_070600_cqhx, Sp_070720_nzjr, Sp_070790_oezu,
Sp_070830_sgtg, Sp_070880_eqfu, Sp_070920_xjsg, Sp_071090_efuf, Sp_071101z2472, Sp_071220_xdnd, Sp_071450_mpfn, Sp_071631z2500, Sp_071650_wwyd, Sp_071690_nyxs, Sp_071780_hjrg, Sp_071870_jtgy, Sp_071901z2507, Sp_071960_gkqx, Sp_072070_ikmh, Sp_072080_udzs, Sp_072091z2524, Sp_072100_ezfi, Sp_072500_eupa, Sp_072750_ujxs, Sp_072770_xriq, Sp_072790_rxos, Sp_072840_zzux, Sp_072850_mxpc, Sp_072920_erug,
Sp_073130_uset, Sp_073240_zxkt, Sp_073270_hmaq, Sp_073290_nftt, Sp_073400_mxdi, Sp_073670_phsg, Sp_073780_mqpu, Sp_073900_qpfh, Sp_074130_rary, Sp_074330_kxgo, Sp_074450_izgm, Sp_074470_emdn, Sp_074510_hzhj, Sp_074520_sjsc, Sp_074570_xstq, Sp_074601z2596, Sp_074631z2598, Sp_074660_oxcd, Sp_074740_eqjn, Sp_074750_tphs, Sp_074800_zqtn, Sp_075050_rnth, Sp_075060_toda, Sp_075150_cezq, Sp_075261z2629,
Sp_075281z2633, Sp_075281z2635, Sp_075281z2647, Sp_075380_qior, Sp_075430_opzh, Sp_075450_cziu, Sp_075531z2656, Sp_075680_pzyf, Sp_076030_azqe, Sp_076121z2673, Sp_076150_qipo, Sp_076260_dyus, Sp_076280_oguy, Sp_076380_yfpj, Sp_076420_aypm, Sp_076430_rcgi, Sp_076510_ytkf, Sp_076560_mxct, Sp_076720_mtua, Sp_077001z2677, Sp_077191z2683, Sp_077260_zfdp, Sp_077710_wsnm, Sp_077770_ykzs, Sp_077780_zxnk,
Sp_077810_xcxt, Sp_077871z2693, Sp_077970_usqm, Sp_077990_tktk, Sp_078061z2703, Sp_078080_mcij, Sp_078311z2707, Sp_078421z2713, Sp_078470_ixzg, Sp_078521z2717, Sp_079231z2746, Sp_079240_inzw, Sp_079361z2754, Sp_079370_koth, Sp_079460_twus, Sp_079640_ygyx, Sp_079671z2764, Sp_079771z2769, Sp_079810_nshq, Sp_080000_aoju, Sp_080130_rmuy, Sp_080170_gawt, Sp_080180_auss, Sp_080200_mtzi, Sp_080240_hwcy,
Sp_080290_oagu, Sp_080350_zswx, Sp_080390_xfjp, Sp_080580_igef, Sp_080590_ajge, Sp_080620_dapy, Sp_080740_ftmt, Sp_080780_jwmm, Sp_080811z2816, Sp_080821z2821, Sp_080860_eihr, Sp_080960_gcxg, Sp_081010_gkdd, Sp_081180_hkei, Sp_081390_ngga, Sp_081431z2844, Sp_081601z2860, Sp_081601z2861, Sp_081601z2862, Sp_081601z2863, Sp_081601z2864, Sp_081601z2868, Sp_081601z2869, Sp_081601z2876, Sp_081601z2880,
Sp_081601z2881, Sp_081660_phew, Sp_081720_jgdf, Sp_081740_ncnj, Sp_081820_cxrg, Sp_081870_niky, Sp_081880_ocpx, Sp_082010_jsys, Sp_082100_mcoa, Sp_082111z2896, Sp_082210_ppiw, Sp_082220_yixo, Sp_082311z2904, Sp_082350_johh, Sp_082500_zhpm, Sp_082510_cuwe, Sp_082560_ippo, Sp_082610_fsio, Sp_082680_rfdy, Sp_082710_snkx, Sp_082861z2920, Sp_082890_owak, Sp_083110_kewi, Sp_083161z2927, Sp_083210_atpo,
Sp_083371z2931, Sp_083391z2934, Sp_083421z2935, Sp_083430_mfcf, Sp_083461z2940, Sp_083461z2942, Sp_083461z2946, Sp_083461z2948, Sp_083461z2950, Sp_083461z2951, Sp_083461z2954, Sp_083461z2970, Sp_083510_fzfq, Sp_083590_arnq, Sp_083630_rczc, Sp_083700_yahi, Sp_083760_gqey, Sp_083840_scqm, Sp_083881z2982, Sp_083910_knhp, Sp_084080_fpuw, Sp_084230_fqwx, Sp_084300_nxga, Sp_084590_xpse, Sp_084640_hzgx,
Sp_084741z3000, Sp_084760_fext, Sp_084770_uzha, Sp_085090_frof, Sp_085130_iaao, Sp_085230_xhfw, Sp_085240_krhh, Sp_085390_raxs, Sp_085480_fpin, Sp_085520_moeu, Sp_085591z3029, Sp_085700_trdy, Sp_085730_nzds, Sp_085740_cpjn, Sp_085760_qcir, Sp_085781z3040, Sp_085991z3050, Sp_086010_wpnh, Sp_086080_qptq, Sp_086100_nogn, Sp_086170_xrfs, Sp_086340_opap, Sp_086350_wggi, Sp_086550_yupm, Sp_086740_dfxs,
Sp_086750_wfno, Sp_086910_jkyn, Sp_086920_tzzp, Sp_086930_ypde, Sp_087100_jyhq, Sp_087320_osjm, Sp_087470_gmaz, Sp_087830_wkjn, Sp_087960_dzny, Sp_088020_turr, Sp_088090_kojk, Sp_088210_yejz, Sp_088350_spyx, Sp_088351z3118, Sp_088380_sjdj, Sp_088540_cthi, Sp_088641z3133, Sp_088680_dhsz, Sp_088760_qoqr, Sp_088940_ipna, Sp_088950_hqqn, Sp_089160_atpw, Sp_089270_ftsr, Sp_089410_rmse, Sp_089450_rdgt,
Sp_089460_aapt, Sp_089770_riey, Sp_089810_hyff, Sp_089910_sxcq, Sp_089970_mqho, Sp_089980_qstf, Sp_089981z3164, Sp_089981z3167, Sp_090011z3168, Sp_090160_noes, Sp_090271z3177, Sp_090271z3178, Sp_090330_wkyn, Sp_090420_phes, Sp_090581z3197, Sp_090640_oxaq, Sp_090971z3214, Sp_091070_ttqe, Sp_091160_ruoa, Sp_091170_pyqs, Sp_091210_nnor, Sp_091250_hytq, Sp_091320_qzwp, Sp_091350_cjmf, Sp_091450_tziu,
Sp_091520_iocj, Sp_091530_dkoz, Sp_091540_mmpw, Sp_091940_decc, Sp_091990_axks, Sp_092000_scdu, Sp_092311z3265, Sp_092311z3267, Sp_092311z3270, Sp_092311z3272, Sp_092311z3273, Sp_092311z3274, Sp_092311z3276, Sp_092311z3277, Sp_092311z3278, Sp_092311z3280, Sp_092311z3289, Sp_092311z3291, Sp_092390_kekm, Sp_092391z3294, Sp_092700_ujtc, Sp_092840_ushx, Sp_093090_ycwu, Sp_093290_ogtn, Sp_093340_srfg,
Sp_093500_zfeu, Sp_093641z3352, Sp_093660_jrih, Sp_093710_rjnc, Sp_093860_smfz, Sp_093880_nnsw, Sp_093890_mywa, Sp_093971z3363, Sp_094000_qtan, Sp_094050_htue, Sp_094120_ffny, Sp_094160_kfsk, Sp_094270_jera, Sp_094541z3385, Sp_094600_ngrt, Sp_094630_xhhn, Sp_094870_eyma, Sp_095090_twej, Sp_095511z3416, Sp_095570_ornt, Sp_096011z3433, Sp_096080_jccu, Sp_096091z3438, Sp_096131z3440, Sp_096330_hwag,
Sp_096400_wtuh, Sp_096410_cpmg, Sp_096720_tgee, Sp_096870_jxdz, Sp_096910_mtsj, Sp_096981z3476, Sp_097050_rxdn, Sp_097051z3490, Sp_097160_mhkh, Sp_097240_mgoi, Sp_097360_piko, Sp_097390_ueqq, Sp_097401z3500, Sp_097571z3503, Sp_097680_pkun, Sp_097731z3511, Sp_098011z3518, Sp_098041z3523, Sp_098230_jrtf, Sp_098251z3535, Sp_098341z3541, Sp_098360_moop, Sp_098370_mugh, Sp_098430_xjog, Sp_098441z3547,
Sp_098550_xwch, Sp_098551z3549, Sp_098671z3559, Sp_098730_pidi, Sp_098761z3568, Sp_098980_griq, Sp_099370_juto, Sp_099401z3586, Sp_099500_zzsu, Sp_099820_tpyn, Sp_099880_gegk, Sp_099951z3611, Sp_100040_zaaz, Sp_100070_xgoy, Sp_100200_xhim, Sp_100260_xszx, Sp_100510_fgkr, Sp_100530_woqq, Sp_100590_qojs, Sp_100620_ajry, Sp_100760_jhjd, Sp_101010_pury, Sp_101060_kzcs, Sp_101230_oftf, Sp_101240_mrqz,
Sp_101250_gcxf, Sp_101330_nngz, Sp_101370_qdyw, Sp_101420_ushk, Sp_101480_sqwo, Sp_101510_hrzq, Sp_101691z3683, Sp_101791z3688, Sp_101820_ktcg, Sp_101920_hmmn, Sp_101930_cjnh, Sp_102000_erdw, Sp_102011z3696, Sp_102110_azez, Sp_102170_fmpm, Sp_102211z3700, Sp_102330_ggdc, Sp_102361z3709, Sp_102410_pcyi, Sp_102751z3720, Sp_102760_pojo, Sp_102890_puhr, Sp_102910_fqyz, Sp_103000_gkkp, Sp_103280_mits,
Sp_103500_szjy, Sp_103520_uphj, Sp_103580_oihw, Sp_103640_nrrm, Sp_103680_wsjz, Sp_103840_xgfa, Sp_104031z3773, Sp_104050_fxan, Sp_104080_oguw, Sp_104120_otma, Sp_104140_cuce, Sp_104210_akai, Sp_104240_qrti, Sp_104360_pans, Sp_104460_zjzi, Sp_104550_oeqd, Sp_104671z3788, Sp_104750_tauk, Sp_104871z3796, Sp_104900_wwwh, Sp_104970_cemp, Sp_105000_qgso, Sp_105110_gmsw, Sp_105151z3809, Sp_105171z3813,
Sp_105270_kyxt, Sp_105520_dqoh, Sp_105560_cwrn, Sp_105610_xzmr, Sp_105640_soni, Sp_105670_kkso, Sp_105720_cqux, Sp_105790_qhsd, Sp_105850_nwow, Sp_106010_nkzp, Sp_106040_epee, Sp_106130_syqe, Sp_106170_fhfr, Sp_106200_pssf, Sp_106240_kgmy, Sp_106861z3865, Sp_106870_iute, Sp_106881z3869, Sp_106950_aekr, Sp_106961z3872, Sp_107011z3875, Sp_107170_efxo, Sp_107171z3890, Sp_107191z3892, Sp_107211z3901,
Sp_107211z3902, Sp_107211z3903, Sp_107211z3905, Sp_107261z3946, Sp_107261z3947, Sp_107320_tacc, Sp_107981z3977, Sp_107981z3979, Sp_107981z3980, Sp_107981z3981, Sp_107981z3984, Sp_107981z3985, Sp_107981z3987, Sp_107981z3988, Sp_107981z3992, Sp_107981z3993, Sp_108300_ggyc, Sp_108420_xrzx, Sp_108470_hhjh, Sp_108570_tzfj, Sp_108600_gyrq, Sp_108630_azpy, Sp_108661z4030, Sp_108690_zzkh, Sp_108791z4038,
Sp_108820_jgjc, Sp_109280_fyyc, Sp_109371z4063, Sp_109371z4064, Sp_109451z4066, Sp_109451z4070, Sp_109461z4073, Sp_109510_fudr, Sp_109690_nzcz, Sp_109930_qyzd, Sp_110540_jsqh, Sp_110560_ohtf, Sp_110610_jkhx, Sp_110680_hdit, Sp_110830_qnkm, Sp_110880_aptz, Sp_111021z4135, Sp_111021z4139, Sp_111021z4140, Sp_111021z4143, Sp_111021z4144, Sp_111021z4151, Sp_111021z4162, Sp_111021z4165, Sp_111021z4168,
Sp_111021z4169, Sp_111021z4170, Sp_111021z4171, Sp_111060_ymdp, Sp_111090_giwt, Sp_111330_gtxi, Sp_111390_dnnq, Sp_111500_pcwo, Sp_111580_xngn, Sp_111581z4204, Sp_111591z4205, Sp_111661z4212, Sp_111700_hsfx, Sp_112130_tzjk, Sp_112180_zgng, Sp_112280_pyyk, Sp_112400_rahx, Sp_112401z4246, Sp_112480_owap, Sp_112490_axrg, Sp_112530_htow, Sp_112571z4247, Sp_112571z4248, Sp_112571z4249, Sp_112571z4251,
Sp_112571z4253, Sp_112571z4256, Sp_112571z4257, Sp_112571z4258, Sp_112571z4259, Sp_112571z4260, Sp_112571z4261, Sp_112571z4263, Sp_112571z4264, Sp_112571z4265, Sp_112571z4267, Sp_112571z4268, Sp_112610_spgm, Sp_112620_gewu, Sp_112700_uizy, Sp_112720_jcmg, Sp_112770_cpdc, Sp_112971z4287, Sp_113011z4291, Sp_113640_ront, Sp_113650_cdgo, Sp_113720_ihkr, Sp_113730_qgnz, Sp_113820_duzc, Sp_113830_xzdo,
Sp_113850_wxmz, Sp_114030_ixsj, Sp_114060_nhmu, Sp_114110_jfru, Sp_114120_ohxf, Sp_114150_fkht, Sp_114160_oiaw, Sp_114220_wtoa, Sp_114280_igrk, Sp_114481z4346, Sp_114511z4348, Sp_114560_dore, Sp_114600_ceig, Sp_114610_hwko, Sp_114780_gyyu, Sp_114870_heda, Sp_114920_omtz, Sp_114960_gtsx, Sp_115010_emih, Sp_115100_egpq, Sp_115410_secy, Sp_115630_tzti, Sp_115800_echy, Sp_115820_tjmy, Sp_115940_tstd,
Sp_116110_dayf, Sp_116141z4417, Sp_116440_utnr, Sp_116670_cfya, Sp_116870_yuti, Sp_117120_mpha, Sp_117310_npsj, Sp_117400_smoi, Sp_117410_urtc, Sp_117420_taea, Sp_117631z4475, Sp_117661z4477, Sp_117760_mxmy, Sp_117770_xtem, Sp_117880_adfp, Sp_117890_hhhk, Sp_117920_sfpa, Sp_117960_tgio, Sp_118291z4509, Sp_118320_jewu, Sp_118330_asnk, Sp_118360_maru, Sp_118370_wtnw, Sp_118400_rfrr, Sp_118410_yqag,
Sp_118440_ntgp, Sp_118490_zdrt, Sp_118600_oacq, Sp_118650_kdkw, Sp_118720_doqw, Sp_118761z4516, Sp_118820_acyg, Sp_118890_znxn, Sp_118900_iqgw, Sp_118920_xcaz, Sp_119210_onaj, Sp_119371z4535, Sp_119440_pgfh, Sp_119561z4544, Sp_119610_khgm, Sp_119751z4556, Sp_119770_faik, Sp_119801z4562, Sp_119830_cgak, Sp_119860_qwez, Sp_119890_qext, Sp_120070_dtas, Sp_120131z4573, Sp_120190_wezk, Sp_120240_wwkm,
Sp_120370_rkmx, Sp_120490_xjpd, Sp_120550_jjie, Sp_120560_wjhf, Sp_120800_gaum, Sp_120830_ztgr, Sp_120911z4599, Sp_120990_unyu, Sp_121150_etdz, Sp_121251z4609, Sp_121380_qfgc, Sp_121520_wktg, Sp_121550_jwro, Sp_121630_dhqf, Sp_121680_dnii, Sp_121730_ewts, Sp_122000_odjp, Sp_122080_dorf, Sp_122230_wuut, Sp_122340_dxwh, Sp_122450_neft, Sp_122511z4652, Sp_122520_mnfk, Sp_122611z4657, Sp_122640_hkjc,
Sp_122701z4659, Sp_122900_mkjc, Sp_122950_wqyr, Sp_123050_kqiy, Sp_123100_kjoh, Sp_123220_fwfi, Sp_123241z4680, Sp_123331z4681, Sp_123390_yfwt, Sp_123440_ufpd, Sp_123560_nifm, Sp_123630_qosm, Sp_123650_pamn, Sp_123900_ofde, Sp_124040_gyxo, Sp_124080_cxau, Sp_124320_mkxg, Sp_124480_fggd, Sp_124510_qtir, Sp_124540_tnfp, Sp_124660_fkoy, Sp_124711z4724, Sp_124750_mwcf, Sp_124940_ypnz, Sp_124950_uiuq,
Sp_124990_sqjh, Sp_125000_iofx, Sp_125100_ecrz, Sp_125160_wksq, Sp_125350_tjxn, Sp_125360_wakk, Sp_125370_nfns, Sp_125430_mjqk, Sp_125710_zyhf, Sp_125830_zdra, Sp_125840_wchp, Sp_126030_uyjs, Sp_126031z4776, Sp_126140_wspn, Sp_126151z4782, Sp_126531z4806, Sp_126580_aqwt, Sp_127110_tsrg, Sp_127120_exuf, Sp_127160_ycty, Sp_127181z4833, Sp_127351z4842, Sp_127351z4843, Sp_127351z4844, Sp_127351z4845,
Sp_127351z4846, Sp_127351z4848, Sp_127351z4849, Sp_127351z4850, Sp_127351z4854, Sp_127360_xwcd, Sp_127380_crij, Sp_127430_hnpx, Sp_127660_pgec, Sp_127690_drtg, Sp_127740_kzzd, Sp_127750_dfof, Sp_127840_zzfs, Sp_127841z4868, Sp_127950_nmud, Sp_128050_yojw, Sp_128060_jjde, Sp_128080_kicc, Sp_128170_kurc, Sp_128561z4888, Sp_128610_rwxw, Sp_128620_xmrg, Sp_128900_wrsp, Sp_128920_jkap, Sp_128971z4904

Regulon: Sp_203440_eqwf targets
